Glyoxylate cycle in Paraburkholderia acidiphila

Class: Carbohydrate metabolism. Proteins placed by automatic annotation (unreviewed entries).

Sub-pathway: (S)-malate from isocitrate
Step 2 of 2: malate synthase (EC 2.3.3.9). Genes: FAZ97_06135 (A0A7Z2G3G7)
  glyoxylate + acetyl-CoA + H2O = (S)-malate + CoA + H(+) [RHEA:18181]
